Pathway: Sulfur relay system - Methanobacterium sp. BAmetb5
KEGG pathway meto04122
Organism: Methanobacterium sp. BAmetb5 (Prokaryotes > Archaea > Methanobacteriota > Methanobacterium)
The steps and any description are KEGG's general ones. This genome's genes are matched to them by orthology.
Class: Genetic Information Processing > Folding, sorting and degradation

Ubiquitin and ubiquitin-like proteins (Ubls) are signalling messengers that control many cellular functions, such as cell proliferation, apoptosis, and DNA repair. It is suggested that Ub-protein modification evolved from prokaryotic sulfurtransfer systems. Molybdenum cofactor (Moco) and thiamin are sulfur-containing cofactors whose biosynthesis includes a key sulfur transfer step that uses unique sulfur carrier proteins, MoaD and ThiS. Ubiquitin, MoaD, and ThiS are all structurally related proteins whose C-termini are activated through adenylation by homologous E1-like enzymes. s2T biosynthesis may share similar chemistry with Moco and thiamin synthesis. In Saccharomyces cerevisiae, Urm1 and Uba4 function as part of a ubl protein conjugation system, though they have sequence homology to bacterial sulfur-transfer enzymes and the ability to function in sulfur transfer.

[Interactions and regulation (reference wiring, genes placed by orthology)]
CIT02_02635 [moaD] binds CIT02_02500 [moeB]/CIT02_06265 [moeB].
CIT02_02635 [moaD] activates CIT02_01160 [MOCS2B].
nifS/CIT02_02540 [iscS]/CIT02_02605 [iscS] activates CIT02_02500 [moeB]/CIT02_06265 [moeB].
nifS/CIT02_02540 [iscS]/CIT02_02605 [iscS] activates thiI.

[Genes]
CIT02_02540: hypothetical protein [K04487; EC 2.8.1.7]
nifS (CIT02_02550): cysteine desulfurase NifS [K04487; EC 2.8.1.7]
CIT02_02605: cysteine desulfurase NifS [K04487; EC 2.8.1.7]
CIT02_01160: molybdenum cofactor biosynthesis protein MoaE [K03635; EC 2.8.1.12]
CIT02_06485: GTP 3',8-cyclase MoaA [K03639; EC 4.1.99.22]
CIT02_02635: hypothetical protein [K03636]
CIT02_02500: adenylyltransferase [K21029; EC 2.7.7.80]
CIT02_06265: molybdopterin biosynthesis protein MoeB [K21029; EC 2.7.7.80]
CIT02_03135: cyclic pyranopterin monophosphate synthase MoaC [K03637; EC 4.6.1.17]
CIT02_11575: molybdenum cofactor biosynthesis protein [K03638; EC 2.7.7.75]
thiI (CIT02_02505): tRNA 4-thiouridine(8) synthase ThiI [K03151; EC 2.8.1.4]
CIT02_02495: hypothetical protein [K03154]
CIT02_10285: thiamine biosynthesis protein ThiS [K03154]
